MapMan bin: Secondary metabolism > phenolics > flavonoid biosynthesis > isoflavonoids > 2-hydroxyisoflavanone dehydratase
Species: Davidia involucrata
Database: MapMan bin assignment (PLAZA 5.0)
Identifier: 9.2.2.9.2
Parent bin: Secondary metabolism > phenolics > flavonoid biosynthesis > isoflavonoids

Genes assigned to this bin (3):
- Dinv38419
- Dinv38421
- Dinv38418
